One subsystem of Minicystis-rosea (paromita98/RECONSTRUCTION-OF-GENOME-SCALE-METABOLIC-MODEL), a genome-scale metabolic model of Minicystis rosea: 6 reactions and 2 genes.

1. alpha,alpha-Trehalose glucohydrolase, EC 3.2.1.28
   H2O + TRHL → 2 D-Glucose  (cytosol)
   Genes: NZ_CP016211_1_15108078_15106303 or NZ_CP016211_1_2279299_2277563

2. ATP:D-glucose 6-phosphotransferase, EC 2.7.1.1, 2.7.1.2
   D-Glucose + ATP → H+ + ADP + D-glucose-6-phosphate  (cytosol)

3. R06103, EC 3.2.1.28
   H2O + TRHL → 2 ALPHA-D-GLUCOSE  (cytosol)
   Genes: NZ_CP016211_1_15108078_15106303 or NZ_CP016211_1_2279299_2277563

4. ATP:alpha-D-glucose 6-phosphotransferase, EC 2.7.1.1, 2.7.1.2
   ATP + ALPHA-D-GLUCOSE → H+ + ADP + 6-O-phosphonato-alpha-D-glucopyranose  (cytosol)

5. Trehalase, EC 3.2.1.28
   H2O + TRHL → 2 beta-D-Glucose  (cytosol)
   Genes: NZ_CP016211_1_15108078_15106303 or NZ_CP016211_1_2279299_2277563

6. ATP:beta-D-glucose 6-phosphotransferase, EC 2.7.1.1, 2.7.1.2
   beta-D-Glucose + ATP → H+ + ADP + beta-D-Glucose 6-phosphate  (cytosol)

Genes: NZ_CP016211_1_15108078_15106303, NZ_CP016211_1_2279299_2277563

Subsystem: trehalose degradation II (cytosolic)